Organism: Sediminicurvatus halobius. Proteins placed by automatic annotation (unreviewed entries).

Sub-pathway: CoA from (R)-pantothenate
Step 1 of 5: pantothenate kinase (EC 2.7.1.33). Genes: coaX (DEM34_11270, A0A2U2N0S5)
  (R)-pantothenate + ATP = (R)-4'-phosphopantothenate + ADP + H(+) [RHEA:16373]
Step 3 of 5: phosphopantothenoylcysteine decarboxylase (EC 4.1.1.36); phosphopantothenate--cysteine ligase (CTP) (EC 6.3.2.5). Genes: coaBC (DEM34_09660, A0A2U2N232)
  N-[(R)-4-phosphopantothenoyl]-L-cysteine + H(+) = (R)-4'-phosphopantetheine + CO2 [RHEA:16793]
  (R)-4'-phosphopantothenate + L-cysteine + CTP = N-[(R)-4-phosphopantothenoyl]-L-cysteine + CMP + diphosphate + H(+) [RHEA:19397]
Step 4 of 5: pantetheine-phosphate adenylyltransferase (EC 2.7.7.3). Genes: coaD (DEM34_09615, A0A2U2N288)
  (R)-4'-phosphopantetheine + ATP + H(+) = 3'-dephospho-CoA + diphosphate [RHEA:19801]
Step 5 of 5: dephospho-CoA kinase (EC 2.7.1.24). Genes: coaE (DEM34_02480, A0A2U2N7V5)
  3'-dephospho-CoA + ATP = ADP + CoA + H(+) [RHEA:18245]

Pathway: coenzyme A biosynthesis (cofactor biosynthesis) in Sediminicurvatus halobius.
